UDP-alpha-D-xylose biosynthesis in Rosistilla ulvae

Class: Nucleotide-sugar biosynthesis. Proteins placed by automatic annotation (unreviewed entries).

Other members. Genes: EC9_16080 (A0A517LXT7), arnA (EC9_23440, A0A517LZV2)
